Transport in Rhodonellum psychrophilum GCM71 DSM 17998
Subsystem of EMBL GEMs Rhodonellum psychrophilum GCM71 DSM 17998, a genome-scale metabolic model of Rhodonellum psychrophilum GCM71 DSM 17998. It holds 47 reactions and 27 genes.
The model file names no subsystems; reactions are grouped by the subsystem or pathway that their identifiers have in BiGG, VMH, KEGG or MetaCyc, so a group may be only a fragment of its pathway.

1. 2 Phosphoglycolate transport inout via proton symport (2PGLYCt6)
   H+ [extracellular space] + 2-Phosphoglycolate [extracellular space] ⇌ 2-Phosphoglycolate [cytosol] + H+ [cytosol]

2. L-arabinose transport via proton symport (ARBt2r)
   L-Arabinose [extracellular space] + H+ [extracellular space] ⇌ L-Arabinose [cytosol] + H+ [cytosol]
   Genes: WP_019597096.1

3. Calcium efflux  via ABC system (CA2abc1), EC 3.6.3, 3.6.3.8
   ATP [cytosol] + Calcium [cytosol] + H2O [cytosol] → ADP [cytosol] + H+ [cytosol] + Phosphate [cytosol] + Calcium [extracellular space]
   Genes: WP_019599634.1

4. Citrate transport in via Ni complex (CITt12)
   Citrate [extracellular space] + H+ [extracellular space] + Nickel [extracellular space] → Citrate [cytosol] + H+ [cytosol] + Nickel [cytosol]

5. Citrate transport in via Zn complex (CITt15)
   Citrate [extracellular space] + H+ [extracellular space] + Zinc [extracellular space] → Citrate [cytosol] + H+ [cytosol] + Zinc [cytosol]

6. Cobalt (Co+2) transport via diffusion (extracellular to cytoplasm) (COBALTt5)
   Co2+ [cytosol] ⇌ Co2+ [extracellular space]
   Genes: WP_033405276.1

7. Copper export via ATPase (Cut1), EC 3.6.3.4
   ATP [cytosol] + Cu2+ [cytosol] + H2O [cytosol] → ADP [cytosol] + H+ [cytosol] + Phosphate [cytosol] + Cu2+ [extracellular space]
   Genes: WP_019596671.1 or WP_019600160.1

8. Cytidine transport in via proton symport (CYTDt2)
   Cytidine [extracellular space] + H+ [extracellular space] → Cytidine [cytosol] + H+ [cytosol]
   Genes: WP_019598476.1

9. Diacetyl transport out via proton antiport (DACTt3)
   H+ [extracellular space] + Diacetyl [cytosol] → H+ [cytosol] + Diacetyl [extracellular space]

10. D-alanine transport via proton symport (DALAt2r)
   D-Alanine [extracellular space] + H+ [extracellular space] ⇌ D-Alanine [cytosol] + H+ [cytosol]
   Genes: WP_019598851.1

11. Dihydroxyacetone transport via facilitated diffusion (DHAt)
   Dihydroxyacetone [extracellular space] ⇌ Dihydroxyacetone [cytosol]

12. D-serine transport via proton symport (DSERt2)
   H+ [extracellular space] + D-Serine [extracellular space] ⇌ H+ [cytosol] + D-Serine [cytosol]
   Genes: WP_019598851.1

13. Iron (II) transport via ABC system (FE2abc)
   ATP [cytosol] + H2O [cytosol] + Fe2+ [extracellular space] → ADP [cytosol] + Fe2+ [cytosol] + H+ [cytosol] + Phosphate [cytosol]
   Genes: WP_019596707.1 or WP_019597154.1

14. Iron  III  dicitrate transport via ABC system (FEDCabc)
   ATP [cytosol] + H2O [cytosol] + 2 Citrate [extracellular space] + Fe3+ [extracellular space] → ADP [cytosol] + 2 Citrate [cytosol] + Fe3+ [cytosol] + H+ [cytosol] + Phosphate [cytosol]
   Genes: WP_019598540.1 or WP_019600261.1

15. D-fructose transport in via proton symport (periplasm) (FRUt3)
   D-Fructose [periplasm] + H+ [periplasm] → D-Fructose [cytosol] + H+ [cytosol]
   Genes: WP_019597096.1

16. D galactose transport in via proton symport (GALt2)
   D-Galactose [extracellular space] + H+ [extracellular space] → D-Galactose [cytosol] + H+ [cytosol]
   Genes: WP_019597096.1

17. Galactitol transport via PEP:Pyr PTS (GALTpts)
   Phosphoenolpyruvate [cytosol] + Galactitol [extracellular space] → Galactitol 1-phosphate [cytosol] + Pyruvate [cytosol]

18. D gluconate transport via proton symport (GLCNt2ir)
   H+ [extracellular space] + D Gluconate [extracellular space] → H+ [cytosol] + D Gluconate [cytosol]
   Genes: WP_019596659.1

19. D-gluconate transport via proton symport, reversible (GLCNt2r)
   D-Gluconate [extracellular space] + H+ [extracellular space] ⇌ D-Gluconate [cytosol] + H+ [cytosol]
   Genes: WP_019596659.1

20. Glucan transport via ATP transporter (GLUCAN2abc)
   ATP [cytosol] + H2O [cytosol] + Beta-1,3/1,4-glucan (Barley, n=6, Glc beta1->3,4 Glc) [extracellular space] → ADP [cytosol] + H+ [cytosol] + Phosphate [cytosol] + Beta-1,3/1,4-glucan (Barley, n=6, Glc beta1->3,4 Glc) [cytosol]

21. Glucan transport via ATP transporter (GLUCANabc)
   ATP [cytosol] + H2O [cytosol] + Beta-1,3/1,4-glucan (Barley, n=4, Glc beta1->3,4 Glc) [extracellular space] → ADP [cytosol] + H+ [cytosol] + Phosphate [cytosol] + Beta-1,3/1,4-glucan (Barley, n=4, Glc beta1->3,4 Glc) [cytosol]

22. L glutamate transport via proton symport  reversible (GLUt2r)
   L-Glutamate [extracellular space] + H+ [extracellular space] ⇌ L-Glutamate [cytosol] + H+ [cytosol]
   Genes: WP_019596565.1

23. Na+/glutamate symport (GLUt4)
   L-Glutamate [extracellular space] + Sodium [extracellular space] → L-Glutamate [cytosol] + Sodium [cytosol]
   Genes: WP_019596565.1

24. Glycine betaine transport via proton symport, reversible (GLYBt2r)
   Glycine betaine [extracellular space] + H+ [extracellular space] ⇌ Glycine betaine [cytosol] + H+ [cytosol]
   Genes: WP_019599258.1

25. Glycerol transport via uniport (facilitated diffusion) (GLYCt1)
   Glycerol [extracellular space] → Glycerol [cytosol]
   Genes: WP_019596807.1

26. Hexadecanoate transport via proton symport (HDCAt2pp)
   H+ [periplasm] + Hexadecanoate (n-C16:0) [periplasm] → H+ [cytosol] + Hexadecanoate (n-C16:0) [cytosol]
   Genes: WP_019596750.1

27. Inositol transport in via proton symport (INSTt2)
   H+ [extracellular space] + Myo-Inositol [extracellular space] ⇌ H+ [cytosol] + Myo-Inositol [cytosol]

28. Potassium transport via uniport (facilitated diffusion) (Kt1)
   Potassium [extracellular space] → Potassium [cytosol]
   Genes: WP_019596399.1

29. Malate HNa lactate antiporter (MALt10)
   L-Lactate [cytosol] + Sodium [cytosol] + 2 H+ [extracellular space] + L-Malate [extracellular space] → 2 H+ [cytosol] + L-Malate [cytosol] + L-Lactate [extracellular space] + Sodium [extracellular space]
   Genes: WP_019597928.1

30. MALTHPabc
   ATP [cytosol] + H2O [cytosol] + Maltoheptaose [extracellular space] → ADP [cytosol] + H+ [cytosol] + Maltoheptaose [cytosol] + Phosphate [cytosol]

31. Maltohexaose transport via ABC system (MALTHXabc)
   ATP [cytosol] + H2O [cytosol] + Maltohexaose [extracellular space] → ADP [cytosol] + H+ [cytosol] + Maltohexaose [cytosol] + Phosphate [cytosol]

32. Magnesium transport in/out via permease (no H+) (MGt5)
   Magnesium [extracellular space] → Magnesium [cytosol]
   Genes: WP_019597102.1 or WP_033405276.1

33. Manganese transport in via proton symport (MNt2)
   H+ [extracellular space] + Mn2+ [extracellular space] → H+ [cytosol] + Mn2+ [cytosol]
   Genes: WP_019598521.1 or WP_019600324.1

34. Ammonia ireversible transport (periplasm) (NH4tpp_1)
   H+ [periplasm] + Ammonium [periplasm] → H+ [cytosol] + Ammonium [cytosol]
   Genes: WP_019595822.1 or WP_019597547.1

35. Nitrate transport in via nitrite antiport (NO3t7)
   Nitrite [cytosol] + Nitrate [extracellular space] → Nitrate [cytosol] + Nitrite [extracellular space]

36. O-antigen unit (O5) translocase (OAO5t3pp)
   H+ [periplasm] + Undecaprenyl diphosphate galactose-rhamnose-mannose-abequose-acetyl [cytosol] → H+ [cytosol] + Undecaprenyl diphosphate galactose-rhamnose-mannose-abequose-acetyl [periplasm]

37. O-antigen unit (O5) translocase (OAO5t3ex)
   Undecaprenyl diphosphate galactose-rhamnose-mannose-abequose-acetyl [periplasm] → Undecaprenyl diphosphate galactose-rhamnose-mannose-abequose-acetyl [extracellular space]

38. Pdima translocase (PDIMAT)
   Phthiocerol dimycocerosate A (Mtb) [cytosol] → Phthiocerol dimycocerosate A (Mtb) [extracellular space]

39. Phosphate transport in/out via three Na+ symporter (PIt7)
   3 Sodium [extracellular space] + Phosphate [extracellular space] → 3 Sodium [cytosol] + Phosphate [cytosol]
   Genes: WP_019597061.1

40. Sulfate transport in via proton symport (SO4t2)
   H+ [extracellular space] + Sulfate [extracellular space] → H+ [cytosol] + Sulfate [cytosol]
   Genes: WP_019597056.1 or WP_019597472.1 or WP_019599545.1

41. Spermidine transport via ABC system (SPMDabc), EC 3.6.3.31
   ATP [cytosol] + H2O [cytosol] + Spermidine [extracellular space] → ADP [cytosol] + H+ [cytosol] + Phosphate [cytosol] + Spermidine [cytosol]

42. Sulfur diffusion (St)
   Sulfur [extracellular space] ⇌ Sulfur [cytosol]
   Genes: none (spontaneous)

43. Thymidine transport in via proton symport (THMDt2)
   H+ [extracellular space] + Thymidine [extracellular space] → H+ [cytosol] + Thymidine [cytosol]
   Genes: WP_019598476.1

44. Urate permease (URATEt_1)
   H+ [extracellular space] + Urate [extracellular space] ⇌ H+ [cytosol] + Urate [cytosol]

45. Oligo-xylan ABC transport (XYLANabc)
   ATP [cytosol] + H2O [cytosol] + Xylan (4 backbone units, 1 glcur side chain) [extracellular space] → ADP [cytosol] + H+ [cytosol] + Phosphate [cytosol] + Xylan (4 backbone units, 1 glcur side chain) [cytosol]

46. D-xylose transport in via proton symport (XYLt2)
   H+ [extracellular space] + D-Xylose [extracellular space] → H+ [cytosol] + D-Xylose [cytosol]
   Genes: WP_019597096.1

47. Zinc transport via ABC system (ZNabc), EC 3.6.3.5
   ATP [cytosol] + H2O [cytosol] + Zinc [extracellular space] → ADP [cytosol] + H+ [cytosol] + Phosphate [cytosol] + Zinc [cytosol]

Genes: WP_019597096.1, WP_019599634.1, WP_033405276.1, WP_019596671.1, WP_019600160.1, WP_019598476.1, WP_019598851.1, WP_019596707.1, WP_019597154.1, WP_019598540.1, WP_019600261.1, WP_019596659.1, WP_019596565.1, WP_019599258.1, WP_019596807.1, WP_019596750.1, WP_019596399.1, WP_019597928.1, WP_019597102.1, WP_019598521.1, WP_019600324.1, WP_019595822.1, WP_019597547.1, WP_019597061.1, WP_019597056.1, WP_019597472.1, WP_019599545.1